Gut microbiome atlas model msp_1261: genome-scale metabolic model of unclassified Clostridiales 2 (metagenomic species pangenome msp_1261)
An automatically built model of a metagenomic species pangenome from the Human Gut Microbiome Atlas. It has no gene rules.

The model has 1137 reactions, 1154 metabolites and 0 genes. Metabolites by compartment: cytosol 1019, boundary 134, extracellularC 1.
The model file names no subsystems; reactions are grouped by the subsystem or pathway that their identifiers have in BiGG, VMH, KEGG or MetaCyc, so a group may be only a fragment of its pathway.

Subsystems (reactions, genes):
- Reactions with no subsystem: 329, 0
- Transport: 145, 0
- Exchange and demand reactions: 126, 0
- Purine metabolism: 49, 0
- Fatty acid biosynthesis: 40, 0
- Pyrimidine metabolism: 37, 0
- Cysteine and methionine metabolism: 26, 0
- Glycolysis / Gluconeogenesis: 17, 0
- Aminoacyl-tRNA biosynthesis: 17, 0
- Porphyrin and chlorophyll metabolism: 14, 0
- Galactose metabolism: 13, 0
- Amino sugar and nucleotide sugar metabolism: 12, 0
- Arginine and proline metabolism: 12, 0
- One carbon pool by folate: 12, 0
- Pentose phosphate pathway: 12, 0
- Starch and sucrose metabolism: 11, 0
- Terpenoid backbone biosynthesis: 11, 0
- Nicotinate and nicotinamide metabolism: 10, 0
- Tyrosine metabolism: 10, 0
- Pantothenate and CoA biosynthesis: 9, 0
- Thiamine metabolism: 9, 0
- Glycerolipid metabolism: 9, 0
- Phenylalanine, tyrosine and tryptophan biosynthesis: 9, 0
- Pyruvate metabolism: 8, 0
- Lysine biosynthesis: 8, 0
- Peptidoglycan biosynthesis: 8, 0
- Streptomycin biosynthesis: 7, 0
- Glycine, serine and threonine metabolism: 7, 0
- Alanine, aspartate and glutamate metabolism: 6, 0
- Benzoate degradation: 6, 0
- Sphingolipid metabolism: 6, 0
- Glycerophospholipid metabolism: 5, 0
- Propanoate metabolism: 5, 0
- Valine, leucine and isoleucine degradation: 5, 0
- Drug metabolism - other enzymes: 5, 0
- Nitrogen metabolism: 4, 0
- Riboflavin metabolism: 4, 0
- Phenylalanine metabolism: 4, 0
- Citrate cycle (TCA cycle): 4, 0
- Sulfur metabolism: 4, 0
- Ubiquinone and other terpenoid-quinone biosynthesis: 4, 0
- Fructose and mannose metabolism: 4, 0
- Taurine and hypotaurine metabolism: 3, 0
- D-Glutamine and D-glutamate metabolism: 3, 0
- Pentose and glucuronate interconversions: 3, 0
- Glyoxylate and dicarboxylate metabolism: 3, 0
- Methane metabolism: 3, 0
- Inositol phosphate metabolism: 3, 0
- Steroid hormone biosynthesis: 3, 0
- Valine, leucine and isoleucine biosynthesis: 3, 0
- Selenocompound metabolism: 3, 0
- D-Alanine metabolism: 2, 0
- Glutathione metabolism: 2, 0
- Carbon fixation in photosynthetic organisms: 2, 0
- Biotin metabolism: 2, 0
- Butanoate metabolism: 2, 0
- L-idonate degradation: 2, 0
- Cyanoamino acid metabolism: 2, 0
- Histidine metabolism: 2, 0
- enterobacterial common antigen biosynthesis: 2, 0
- Phenylpropanoid biosynthesis: 2, 0
- Naphthalene degradation: 2, 0
- glycine betaine biosynthesis IV (from glycine): 2, 0
- Lipoic acid metabolism: 2, 0
- superpathway of fatty acid biosynthesis II (plant): 2, 0
- Chloroalkane and chloroalkene degradation: 2, 0
- (aminomethyl)phosphonate degradation: 1, 0
- Vitamin B6 metabolism: 1, 0
- Tryptophan metabolism: 1, 0
- guaiacol biosynthesis: 1, 0
- glycerol degradation V: 1, 0
- choline-O-sulfate degradation: 1, 0
- Toluene degradation: 1, 0
- Synthesis and degradation of ketone bodies: 1, 0
- succinoglycan biosynthesis: 1, 0
- sedoheptulose bisphosphate bypass: 1, 0
- L-lysine biosynthesis I: 1, 0
- glycocholate metabolism (bacteria): 1, 0
- Aminobenzoate degradation: 1, 0
- L-cysteine degradation III: 1, 0
- superpathway of seleno-compound metabolism: 1, 0
- D-Arginine and D-ornithine metabolism: 1, 0
- lactose degradation II: 1, 0
- Chlorocyclohexane and chlorobenzene degradation: 1, 0
- Biosynthesis of ansamycins: 1, 0
- long-chain fatty acid activation: 1, 0
- Fatty Acid Degradation: 1, 0
- N-Glycan biosynthesis: 1, 0
- Ether lipid metabolism: 1, 0
- Glycosphingolipid biosynthesis - ganglio series: 1, 0
- Penicillin and cephalosporin biosynthesis: 1, 0
- UREA CYCLE: 1, 0
- Ascorbate and aldarate metabolism: 1, 0
- Biosynthesis of unsaturated fatty acids: 1, 0
- superpathway of cytosolic glycolysis (plants), pyruvate dehydrogenase and TCA cycle: 1, 0
- palmitate biosynthesis I (animals and fungi): 1, 0
- superpathway of branched chain amino acid biosynthesis: 1, 0
- superpathway of phospholipid biosynthesis I (bacteria): 1, 0
- Retinol metabolism: 1, 0
- Drug metabolism - cytochrome P450: 1, 0
- sulfide oxidation III (persulfide dioxygenase): 1, 0
- ATP biosynthesis: 1, 0
- L-leucine degradation I: 1, 0

Biomass reaction Biomass_Bacteria: 54.613 H2O + 59.98 ATP + 0.001787 NAD + 4.5e-05 NADH + 0.000335 NADPH + 0.000112 NADP + 0.000168 CoA + 0.01128 NH3 + 0.000223 FAD + 0.000223 Pyridoxal phosphate + 0.000223 S-Adenosyl-L-methionine + 0.000279 Acetyl-CoA + 0.2557 L-Glutamate + 0.000223 Heme + 0.003008 Mn2+ + 0.5953 Glycine + 0.003008 Zn2+ + 0.4991 L-Alanine + 0.2091 GTP + 0.3334 L-Lysine + 0.2342 L-Aspartate + 0.000223 GSH + 0.00376 Sulfate + 0.2874 L-Arginine + 0.1298 CTP + 0.2557 L-Glutamine + 0.2097 L-Serine + 0.000223 TPP + 0.003008 Cu2+ + 0.1493 L-Methionine + 0.1401 UTP + 0.004512 Ca2+ + 0.05523 L-Tryptophan + 0.18 L-Phenylalanine + 0.134 L-Tyrosine + 3.1e-05 Malonyl-CoA + 9.8e-05 Succinyl-CoA + 0.08899 L-Cysteine + 0.000223 Tetrahydrofolate + 0.004512 Cl- + 0.4378 L-Leucine + 0.02481 dATP + 0.03327 Putrescine + 0.0921 L-Histidine + 0.000223 5-10-Methylenetetrahydrofolate + 0.2148 L-Proline + 0.2342 L-Asparagine + 0.003008 Co2+ + 0.4119 L-Valine + 0.2465 L-Threonine + 0.000223 10-Formyltetrahydrofolate + 0.000223 Chorismate + 0.000223 Riboflavin + 0.02561 dGTP + 0.007519 Mg + 0.006744 Spermidine + 0.2823 L-Isoleucine + 0.000223 5-Methyltetrahydrofolate + 0.02561 dCTP + 0.02481 TTP + 0.000223 Siroheme + 5.5e-05 Bactoprenyl diphosphate + 0.006767 Fe2+ + 0.006767 fe3 + 0.001345 two linked disacharide tripeptide murein units (uncrosslinked, middle of chain) + 0.000605 two disacharide linked murein units, tripeptide crosslinked tetrapeptide (A2pm->D-ala) (middle of chain) + 0.005381 two linked disacharide tetrapeptide murein units (uncrosslinked, middle of chain) + 0.005448 two disacharide linked murein units, tetrapeptide corsslinked tetrapeptide (A2pm->D-ala) (middle of chain) + 0.000673 three disacharide linked murein units (tetrapeptide crosslinked tetrapeptide (A2pm->D-ala) & tetrapeptide corsslinked tetrapeptide (A2pm->D-ala)) (middle of chain) => 59.81 ADP + 58.8062 Phosphate + 0.7498 PPi + 59.81 H+ + Biomass